Organism: Salegentibacter salegens. Proteins placed by automatic annotation (unreviewed entries).

Sub-pathway: L-lysine from L-alpha-aminoadipate (fungal route)
Step 3 of 3: saccharopine dehydrogenase (NAD(+), L-lysine-forming) (EC 1.5.1.7). Genes: SAMN05878281_1539 (A0A1M7KPA7)
  L-saccharopine + NAD(+) + H2O = L-lysine + 2-oxoglutarate + NADH + H(+) [RHEA:12440]

Pathway: L-lysine biosynthesis via AAA pathway (amino-acid biosynthesis) in Salegentibacter salegens.
